Bacterial cellulose biosynthesis in Paraburkholderia acidiphila

Class: Glycan metabolism. Proteins placed by automatic annotation (unreviewed entries).

Member: cellulose synthase (UDP-forming) (EC 2.4.1.12). Genes: bcsA (FAZ97_28665, A0A7Z2GC42), bcsA (FAZ97_33625, A0A7Z2GE83)
  [(1->4)-beta-D-glucosyl](n) + UDP-alpha-D-glucose = [(1->4)-beta-D-glucosyl](n+1) + UDP + H(+) [RHEA:19929]
Member: diguanylate cyclase (EC 2.7.7.65). Genes: yedQ (FAZ97_34475, A0A7Z2GE11)
  2 GTP = 3',3'-c-di-GMP + 2 diphosphate [RHEA:24898]
Other members. Genes: FAZ97_28660 (A0A7Z2GBS2), bcsB (FAZ97_28655, A0A7Z2GBU6), FAZ97_28650 (A0A7Z2GBU8), FAZ97_33645 (A0A7Z2GDQ0), FAZ97_33655 (A0A7Z2GEG3), FAZ97_08770 (A0A7Z2JAN3)
